# Phytohormone action > signalling peptides > NCRP (non-cysteine-rich-peptide) category > GLV/RGF/CLEL-peptide activity > RGF-precursor polypeptide

Organism: Dioscorea dumetorum
Source: MapMan bin assignment (PLAZA 5.0)

Genes assigned to this bin (2):
- DDU500G0402
- DDU834G0008

Identifier: 11.10.1.8.1
Parent bin: Phytohormone action > signalling peptides > NCRP (non-cysteine-rich-peptide) category > GLV/RGF/CLEL-peptide activity
